Type II secretion/Type IV pili in Skermanella pratensis W17

Genome GCF_008843145.1 (Alphaproteobacteria); 7 of 27 orthologous groups present.

- FimT, Type IV pilus assembly protein FimT or FimU (COG4970): DPR14_RS11735 (WP_158045301.1, 149 aa)
- GspD, Type II/type III secretion systems/type IV pilus secretin GspD/PulD/PilQ/YscC/InvG/EscC/HrcC,GspD/ SctC family (COG1450): DPR14_RS11715 (WP_192499427.1, 732 aa)
- GspE, Type II secretion system/type IV pilus assembly ATPase GspE/PulE/PilB (COG2804): DPR14_RS11705 (WP_158045295.1, 573 aa)
- GspF, Type II secretion system/type IV pilus membrane platform protein GspF/PulF/PilC (COG1459): DPR14_RS11700 (WP_192499425.1, 401 aa)
- GspO, Type II secretion system/type IV prepilin peptidase GspO/PulO/PilD (COG1989): DPR14_RS11710 (WP_192499426.1, 211 aa)
- GspO, Type II secretion system/type IV prepilin peptidase GspO/PulO/PilD (COG2165): DPR14_RS11730 (WP_158045300.1, 144 aa), DPR14_RS11740 (WP_246149203.1, 168 aa)
- PilF, Type IV pilus assembly pilotin PilF, contains TPR repeats (COG3063): DPR14_RS03725 (WP_158043976.1, 604 aa), DPR14_RS21825 (WP_158047025.1, 931 aa), DPR14_RS22615 (WP_158047159.1, 444 aa)
Not found in this genome: EpsS (COG6003), GspC (COG3031), GspL (COG4972), GspM (COG3166), GspN (COG6001), GspS (COG6002), ComE (COG4796), PulJ (COG4795), PilO (COG3167), FimV (COG3170), PilA (COG4969), PilE (COG4968), PilJ (COG6004), PilT (COG2805), PilV (COG4967), PilW (COG4966), PilX (COG4726), PilY1 (COG3419), PilX2 (COG6006), PilY2 (COG6005)
